Organism: Homo sapiens

Components:
OBSL1 (Obscurin-like protein 1, UniProt O75147)
RASGEF1B (Ras-GEF domain-containing family member 1B, UniProt Q0VAM2)
DNAAF8 (Dynein axonemal assembly factor 8, UniProt Q8IYS4)

hu.MAP: huMAP3_08454.1
Evidence: machine learning method evidence used in automatic assertion (ECO:0008004)

Complex: Predicted complex DNAAF8-OBSL1-RASGEF1B
Complex Portal accession: CPX-21803